Organism: Corallococcus coralloides DSM 2259, genome GCF_000255295.1 (Myxococcota); 15 of 15 orthologous groups of one pathway present.

- AccA, Acetyl-CoA carboxylase alpha subunit (COG0825; EC 6.4.1.2): COCOR_RS19530 (WP_014396715.1, 322 aa)
- AccB, Biotin carboxyl carrier protein (COG0511): COCOR_RS30405 (WP_014398873.1, 70 aa), COCOR_RS31320 (WP_014399056.1, 196 aa), COCOR_RS40915 (WP_167594356.1, 249 aa)
- AccC, Biotin carboxylase (COG0439; EC 6.3.4.14): COCOR_RS02515 (WP_014393350.1, 386 aa), COCOR_RS23360 (WP_014397483.1, 393 aa)
- AccD, Acetyl-CoA carboxylase beta subunit (COG0777; EC 6.4.1.2): COCOR_RS26635 (WP_014398125.1, 285 aa)
- FabD, Malonyl CoA-acyl carrier protein transacylase (COG0331; EC 2.3.1.39): COCOR_RS13100 (WP_014395450.1, 312 aa), COCOR_RS44465 (WP_014395015.1, 2247 aa), COCOR_RS45340 (WP_014396225.1, 1600 aa)
- FabH, 3-oxoacyl-[acyl-carrier-protein] synthase III (COG0332; EC 2.3.1.41;EC 2.3.1.180): COCOR_RS00810 (WP_014393014.1, 322 aa), COCOR_RS13095 (WP_014395449.1, 333 aa), COCOR_RS18965 (WP_014396600.1, 321 aa), COCOR_RS39085 (WP_014400603.1, 331 aa), COCOR_RS39630 (WP_237726494.1, 371 aa)
- FabG, 3-oxoacyl-[acyl-carrier-protein] reductase (COG1028; EC 1.1.1.100): COCOR_RS00770 (WP_014393006.1, 277 aa), COCOR_RS03605 (WP_014393569.1, 243 aa), COCOR_RS03620 (WP_014393572.1, 254 aa), COCOR_RS03645 (WP_237726541.1, 248 aa), COCOR_RS04340 (WP_237726550.1, 241 aa), COCOR_RS05015 (WP_014393852.1, 293 aa), COCOR_RS05960 (WP_014394041.1, 229 aa), COCOR_RS06580 (WP_014394166.1, 254 aa), COCOR_RS07045 (WP_014394260.1, 233 aa), COCOR_RS09345 (WP_014394718.1, 70 aa), COCOR_RS09465 (WP_014394741.1, 255 aa), COCOR_RS09495 (WP_237726588.1, 263 aa), COCOR_RS10305 (WP_014394902.1, 258 aa), COCOR_RS10830 (WP_014395004.1, 276 aa), COCOR_RS10845 (WP_014395007.1, 257 aa), COCOR_RS10890 (WP_014395016.1, 487 aa), COCOR_RS12840 (WP_014395402.1, 1415 aa), COCOR_RS13105 (WP_014395451.1, 249 aa), COCOR_RS15455 (WP_014395912.1, 292 aa), COCOR_RS17665 (WP_014396345.1, 258 aa), COCOR_RS18615 (WP_014396531.1, 318 aa), COCOR_RS19075 (WP_014396622.1, 261 aa), COCOR_RS21845 (WP_014397182.1, 257 aa), COCOR_RS21955 (WP_014397204.1, 1516 aa), COCOR_RS22865 (WP_014397382.1, 258 aa), COCOR_RS24495 (WP_014397706.1, 273 aa), COCOR_RS28625 (WP_014398524.1, 1552 aa), COCOR_RS29295 (WP_014398654.1, 243 aa), COCOR_RS31695 (WP_014399131.1, 267 aa), COCOR_RS33295 (WP_237726767.1, 472 aa), COCOR_RS35205 (WP_014399834.1, 253 aa), COCOR_RS36025 (WP_014399997.1, 264 aa), COCOR_RS36550 (WP_014400103.1, 249 aa), COCOR_RS37205 (WP_014400234.1, 241 aa), COCOR_RS37410 (WP_014400275.1, 256 aa), COCOR_RS39105 (WP_014400607.1, 248 aa), COCOR_RS39415 (WP_014400671.1, 248 aa), COCOR_RS40720 (WP_014395400.1, 1524 aa), COCOR_RS41035 (WP_014397901.1, 1359 aa), COCOR_RS44465 (WP_014395015.1, 2247 aa), COCOR_RS44590 (WP_043321463.1, 5571 aa), COCOR_RS45340 (WP_014396225.1, 1600 aa)
- FabA, 3-hydroxymyristoyl/3-hydroxydecanoyl-[acyl carrier protein] dehydratase (COG0764; EC 4.2.1.59): COCOR_RS13325 (WP_043323005.1, 155 aa), COCOR_RS29240 (WP_014398643.1, 569 aa)
- FabI, Enoyl-[acyl-carrier-protein] reductase (COG0623; EC 1.3.1.9): COCOR_RS32810 (WP_014399356.1, 277 aa)
- FabB, 3-oxoacyl-[acyl-carrier-protein] synthase (COG0304; EC 2.3.1.41): COCOR_RS12440 (WP_014395324.1, 416 aa), COCOR_RS13115 (WP_014395453.1, 418 aa), COCOR_RS29285 (WP_014398652.1, 393 aa), COCOR_RS29300 (WP_014398655.1, 412 aa), COCOR_RS31945 (WP_014399181.1, 521 aa), COCOR_RS34420 (WP_014399678.1, 424 aa)
- PaaJ, Acetyl-CoA acetyltransferase (COG0183; EC 2.3.1.9): COCOR_RS08545 (WP_014394560.1, 411 aa), COCOR_RS10810 (WP_014395000.1, 403 aa), COCOR_RS10950 (WP_014395028.1, 433 aa), COCOR_RS11775 (WP_014395192.1, 390 aa), COCOR_RS20970 (WP_014397003.1, 393 aa), COCOR_RS32025 (WP_014399196.1, 398 aa), COCOR_RS33550 (WP_014399503.1, 500 aa)
- FadB, 3-hydroxyacyl-CoA dehydrogenase (COG1250; EC 1.1.1.35): COCOR_RS10805 (WP_014394999.1, 725 aa), COCOR_RS10955 (WP_014395029.1, 745 aa), COCOR_RS11770 (WP_014395191.1, 796 aa), COCOR_RS20935 (WP_014396996.1, 282 aa), COCOR_RS33990 (WP_237726441.1, 313 aa)
- CaiD, Enoyl-CoA hydratase/carnithine racemase (COG1024; EC 4.2.1.17;EC 4.2.1.149): COCOR_RS01260 (WP_014393101.1, 250 aa), COCOR_RS10805 (WP_014394999.1, 725 aa), COCOR_RS10840 (WP_014395006.1, 280 aa), COCOR_RS10955 (WP_014395029.1, 745 aa), COCOR_RS11770 (WP_014395191.1, 796 aa), COCOR_RS15470 (WP_014395915.1, 257 aa), COCOR_RS16860 (WP_014396192.1, 275 aa), COCOR_RS20940 (WP_014396997.1, 258 aa), COCOR_RS21240 (WP_014397059.1, 258 aa), COCOR_RS26665 (WP_014398131.1, 355 aa), COCOR_RS30270 (WP_014398845.1, 253 aa), COCOR_RS30400 (WP_014398872.1, 254 aa)
- CaiA, Acyl-CoA dehydrogenase (COG1960; EC 1.3.99.-): COCOR_RS02035 (WP_014393255.1, 604 aa), COCOR_RS03445 (WP_014393534.1, 603 aa), COCOR_RS06595 (WP_014394169.1, 393 aa), COCOR_RS07915 (WP_014394430.1, 412 aa), COCOR_RS10495 (WP_014394940.1, 381 aa), COCOR_RS10815 (WP_014395001.1, 382 aa), COCOR_RS10820 (WP_014395002.1, 379 aa), COCOR_RS10850 (WP_014395008.1, 400 aa), COCOR_RS15450 (WP_014395911.1, 388 aa), COCOR_RS19795 (WP_014396768.1, 553 aa), COCOR_RS20950 (WP_014396999.1, 380 aa), COCOR_RS20960 (WP_014397001.1, 381 aa), COCOR_RS21085 (WP_014397026.1, 581 aa), COCOR_RS21225 (WP_014397056.1, 381 aa), COCOR_RS23300 (WP_014397472.1, 384 aa), COCOR_RS24310 (WP_014397669.1, 614 aa), COCOR_RS24930 (WP_014397789.1, 383 aa), COCOR_RS25395 (WP_014397880.1, 379 aa), COCOR_RS28400 (WP_014398479.1, 311 aa), COCOR_RS30520 (WP_014398895.1, 602 aa), COCOR_RS32320 (WP_014399256.1, 378 aa), COCOR_RS33905 (WP_014399574.1, 373 aa), COCOR_RS35045 (WP_014399802.1, 804 aa)
- AcpP, Acyl carrier protein (COG0236): COCOR_RS04470 (WP_014393742.1, 2866 aa), COCOR_RS07685 (WP_014394384.1, 1469 aa), COCOR_RS10890 (WP_014395016.1, 487 aa), COCOR_RS11745 (WP_014395186.1, 8722 aa), COCOR_RS12840 (WP_014395402.1, 1415 aa), COCOR_RS12940 (WP_014395419.1, 9781 aa), COCOR_RS12945 (WP_014395420.1, 7667 aa), COCOR_RS12950 (WP_014395421.1, 8722 aa), COCOR_RS13110 (WP_014395452.1, 82 aa), COCOR_RS17995 (WP_014396410.1, 10850 aa), COCOR_RS19655 (WP_167594352.1, 10500 aa), COCOR_RS21025 (WP_014397014.1, 12261 aa), COCOR_RS21950 (WP_014397203.1, 2570 aa), COCOR_RS21955 (WP_014397204.1, 1516 aa), COCOR_RS21960 (WP_052313046.1, 5394 aa), COCOR_RS22270 (WP_014397265.1, 4027 aa), COCOR_RS25515 (WP_014397905.1, 94 aa), COCOR_RS25530 (WP_014397908.1, 107 aa), COCOR_RS28625 (WP_014398524.1, 1552 aa), COCOR_RS28640 (WP_014398527.1, 1511 aa), COCOR_RS29225 (WP_014398640.1, 87 aa), COCOR_RS29230 (WP_014398641.1, 86 aa), COCOR_RS34425 (WP_014399679.1, 126 aa), COCOR_RS35990 (WP_014399990.1, 91 aa), COCOR_RS40720 (WP_014395400.1, 1524 aa), COCOR_RS40725 (WP_014395406.1, 4082 aa), COCOR_RS41035 (WP_014397901.1, 1359 aa), COCOR_RS44075 (WP_014397015.1, 11842 aa)

Pathway or system: Fatty acids biosynthesis.
